Organism: Triticum aestivum
Source: MapMan bin assignment (PLAZA 5.0)

Genes assigned to this bin (5):
psaI TraesCS6A03G0436100 TraesCSU03G0537100 TraesCS1D03G0438600 TraesCS6D03G0761900

MapMan bin: Photosynthesis > photophosphorylation > photosystem I > PS-I complex > component PsaI
Identifier: 1.1.4.2.9
Parent bin: Photosynthesis > photophosphorylation > photosystem I > PS-I complex
